Lysine biosynthesis - Liquorilactobacillus mali
KEGG pathway lmal00300
Organism: Liquorilactobacillus mali (Prokaryotes > Bacteria > Bacilli > Liquorilactobacillus)
Genes are placed on KEGG's reference pathway by orthology. The organism may not use every step.
Class: Metabolism > Amino acid metabolism

Lysine biosynthesis, acetyl-DAP pathway, aspartate => lysine (module M00525, complete in this genome)
1) L-Aspartate => 4-Phospho-L-aspartate. ATP + L-Aspartate <=> ADP + 4-Phospho-L-aspartate (R00480, EC 2.7.2.4). Catalysed by aspartate kinase: dapG (LM596_07430).
2) 4-Phospho-L-aspartate => L-Aspartate 4-semialdehyde. L-Aspartate 4-semialdehyde + Orthophosphate + NADP+ <=> 4-Phospho-L-aspartate + NADPH + H+ (R02291, EC 1.2.1.11). Catalysed by aspartate-semialdehyde dehydrogenase: LM596_07175.
3) L-Aspartate 4-semialdehyde => (2S,4S)-4-Hydroxy-2,3,4,5-tetrahydrodipicolinate. L-Aspartate 4-semialdehyde + Pyruvate <=> (2S,4S)-4-Hydroxy-2,3,4,5-tetrahydrodipicolinate + H2O (R10147, EC 4.3.3.7). Catalysed by 4-hydroxy-tetrahydrodipicolinate synthase: LM596_04560, dapA (LM596_07170), LM596_12535.
4) (2S,4S)-4-Hydroxy-2,3,4,5-tetrahydrodipicolinate => 2,3,4,5-Tetrahydrodipicolinate. 2,3,4,5-Tetrahydrodipicolinate + NAD+ + H2O <=> (2S,4S)-4-Hydroxy-2,3,4,5-tetrahydrodipicolinate + NADH + H+ (R04198, EC 1.17.1.8). Catalysed by 4-hydroxy-tetrahydrodipicolinate reductase: LM596_06285. Alternatively: 2,3,4,5-Tetrahydrodipicolinate + NADP+ + H2O <=> (2S,4S)-4-Hydroxy-2,3,4,5-tetrahydrodipicolinate + NADPH + H+ (R04199, EC 1.17.1.8). Catalysed by 4-hydroxy-tetrahydrodipicolinate reductase: LM596_06285.
5) 2,3,4,5-Tetrahydrodipicolinate => N-Acetyl-L-2-amino-6-oxopimelate. 2,3,4,5-Tetrahydrodipicolinate + Acetyl-CoA + H2O <=> N-Acetyl-L-2-amino-6-oxopimelate + CoA (R04364, EC 2.3.1.89). Catalysed by tetrahydrodipicolinate N-acetyltransferase: dapD (LM596_08765).
6) N-Acetyl-L-2-amino-6-oxopimelate => N6-Acetyl-LL-2,6-diaminoheptanedioate. N6-Acetyl-LL-2,6-diaminoheptanedioate + 2-Oxoglutarate <=> N-Acetyl-L-2-amino-6-oxopimelate + L-Glutamate (R04467, EC 2.6.1.-). Catalysed by aminotransferase: LM596_02540, LM596_04510, LM596_08370, LM596_08380, LM596_09385.
7) N6-Acetyl-LL-2,6-diaminoheptanedioate <=> LL-2,6-Diaminoheptanedioate. N6-Acetyl-LL-2,6-diaminoheptanedioate + H2O <=> Acetate + LL-2,6-Diaminoheptanedioate (R02733, EC 3.5.1.47). Catalysed by N-acetyldiaminopimelate deacetylase: LM596_08760.
8) LL-2,6-Diaminoheptanedioate <=> meso-2,6-Diaminoheptanedioate (R02735, EC 5.1.1.7). Catalysed by diaminopimelate epimerase: LM596_07340.
9) meso-2,6-Diaminoheptanedioate => L-Lysine. meso-2,6-Diaminoheptanedioate <=> L-Lysine + CO2 (R00451, EC 4.1.1.20). Catalysed by diaminopimelate decarboxylase: lysA (LM596_04995).

Lysine biosynthesis, succinyl-DAP pathway, aspartate => lysine (module M00016, partly present)
1) L-Aspartate => 4-Phospho-L-aspartate. Reaction R00480 (dapG), as in step 1 of module M00525.
2) 4-Phospho-L-aspartate => L-Aspartate 4-semialdehyde. Reaction R02291 (LM596_07175), as in step 2 of module M00525.
3) L-Aspartate 4-semialdehyde => (2S,4S)-4-Hydroxy-2,3,4,5-tetrahydrodipicolinate. Reaction R10147 (LM596_04560, dapA, LM596_12535), as in step 3 of module M00525.
4) (2S,4S)-4-Hydroxy-2,3,4,5-tetrahydrodipicolinate => 2,3,4,5-Tetrahydrodipicolinate. Reaction R04198 (LM596_06285), as in step 4 of module M00525. Alternatively: Reaction R04199 (LM596_06285), as in step 4 of module M00525.
5) 2,3,4,5-Tetrahydrodipicolinate => N-Succinyl-2-L-amino-6-oxoheptanedioate. Reaction R04365. No gene is listed for this step.
6) N-Succinyl-2-L-amino-6-oxoheptanedioate <=> N-Succinyl-LL-2,6-diaminoheptanedioate. N-Succinyl-LL-2,6-diaminoheptanedioate + 2-Oxoglutarate <=> N-Succinyl-2-L-amino-6-oxoheptanedioate + L-Glutamate (R04475, EC 2.6.1.17). Catalysed by acetylornithine/N-succinyldiaminopimelate aminotransferase: LM596_10615.
7) N-Succinyl-LL-2,6-diaminoheptanedioate => LL-2,6-Diaminoheptanedioate. N-Succinyl-LL-2,6-diaminoheptanedioate + H2O <=> Succinate + LL-2,6-Diaminoheptanedioate (R02734, EC 3.5.1.18). Catalysed by succinyl-diaminopimelate desuccinylase: LM596_02385, LM596_10870.
8) LL-2,6-Diaminoheptanedioate <=> meso-2,6-Diaminoheptanedioate. Reaction R02735 (LM596_07340), as in step 8 of module M00525.
9) meso-2,6-Diaminoheptanedioate => L-Lysine. Reaction R00451 (lysA), as in step 9 of module M00525.

Further reactions
2-Oxoadipate <=> L-2-Aminoadipate. L-2-Aminoadipate + 2-Oxoglutarate <=> 2-Oxoadipate + L-Glutamate (R01939, EC 2.6.1.39). Catalysed by 2-aminoadipate transaminase: LM596_03765.
meso-2,6-Diaminoheptanedioate => UDP-N-acetylmuramoyl-L-alanyl-gamma-D-glutamyl-meso-2,6-diaminopimelate. ATP + UDP-N-acetylmuramoyl-L-alanyl-D-glutamate + meso-2,6-Diaminoheptanedioate <=> ADP + Orthophosphate + UDP-N-acetylmuramoyl-L-alanyl-gamma-D-glutamyl-meso-2,6-diaminopimelate (R02788, EC 6.3.2.13). Catalysed by UDP-N-acetylmuramoyl-L-alanyl-D-glutamate--2,6-diaminopimelate ligase: LM596_07400.
UDP-N-acetylmuramoyl-L-alanyl-gamma-D-glutamyl-meso-2,6-diaminopimelate => UDP-N-acetylmuramoyl-L-alanyl-D-glutamyl-6-carboxy-L-lysyl-D-alanyl-D-alanine. ATP + UDP-N-acetylmuramoyl-L-alanyl-gamma-D-glutamyl-meso-2,6-diaminopimelate + D-Alanyl-D-alanine <=> ADP + Orthophosphate + UDP-N-acetylmuramoyl-L-alanyl-D-glutamyl-6-carboxy-L-lysyl-D-alanyl-D-alanine (R04617, EC 6.3.2.10). Catalysed by UDP-N-acetylmuramoyl-tripeptide--D-alanyl-D-alanine ligase: LM596_02685.
L-Homoserine <=> L-Aspartate 4-semialdehyde. L-Homoserine + NAD+ <=> L-Aspartate 4-semialdehyde + NADH + H+ (R01773, EC 1.1.1.3). Catalysed by homoserine dehydrogenase: LM596_00525.
L-Homoserine <=> L-Aspartate 4-semialdehyde. L-Homoserine + NADP+ <=> L-Aspartate 4-semialdehyde + NADPH + H+ (R01775, EC 1.1.1.3). Catalysed by homoserine dehydrogenase: LM596_00525.

Compounds on the reference map, across all species
Acetyl-CoA; 2-Oxoglutarate; L-Lysine; L-Aspartate; L-Homoserine; 2-Oxoadipate; L-Aspartate 4-semialdehyde; N6-(L-1,3-Dicarboxypropyl)-L-lysine; LL-2,6-Diaminoheptanedioate; meso-2,6-Diaminoheptanedioate; L-2-Aminoadipate; (R)-2-Hydroxybutane-1,2,4-tricarboxylate; 4-Phospho-L-aspartate; L-2-Amino-6-oxoheptanedioate; 2,3,4,5-Tetrahydrodipicolinate; (Z)-But-1-ene-1,2,4-tricarboxylate; L-2-Aminoadipate 6-semialdehyde; N6-Acetyl-LL-2,6-diaminoheptanedioate; N-Succinyl-LL-2,6-diaminoheptanedioate; N-Succinyl-2-L-amino-6-oxoheptanedioate; UDP-N-acetylmuramoyl-L-alanyl-gamma-D-glutamyl-meso-2,6-diaminopimelate; UDP-N-acetylmuramoyl-L-alanyl-D-glutamyl-6-carboxy-L-lysyl-D-alanyl-D-alanine; alpha-Aminoadipoyl-S-acyl enzyme; N-Acetyl-L-2-amino-6-oxopimelate; L-2-Aminoadipate adenylate; Homoisocitrate; L-Pyrrolysine; LysW-gamma-L-alpha-aminoadipate; LysW-gamma-L-alpha-aminoadipyl 6-phosphate; LysW-gamma-L-alpha-aminoadipate 6-semialdehyde; LysW-gamma-L-lysine; (2S,4S)-4-Hydroxy-2,3,4,5-tetrahydrodipicolinate; (2R,3R)-3-Methylornithine; (2R,3R)-3-Methylornithinyl-N6-lysine; (2R,3R)-3-Methylglutamyl-5-semialdehyde-N6-lysine

Modules complete in this genome
Lysine biosynthesis, acetyl-DAP pathway, aspartate => lysine (M00525)

Related pathways
Glycolysis / Gluconeogenesis; Citrate cycle (TCA cycle); Alanine, aspartate and glutamate metabolism; Glycine, serine and threonine metabolism; Lysine degradation; Peptidoglycan biosynthesis; Pyruvate metabolism
